L-isoleucine biosynthesis in Ferrithrix thermotolerans DSM 19514

Class: Amino-acid biosynthesis. Proteins placed by automatic annotation (unreviewed entries).

Sub-pathway: 2-oxobutanoate from pyruvate
Step 1 of 3: (R)-citramalate synthase (EC 2.3.3.21). Genes: SAMN02745225_00744 (A0A1M4TW88)
  pyruvate + acetyl-CoA + H2O = (3R)-citramalate + CoA + H(+) [RHEA:19045]

Sub-pathway: L-isoleucine from 2-oxobutanoate
Step 1 of 4: acetolactate synthase (EC 2.2.1.6). Genes: SAMN02745225_01297 (A0A1M4VF43), SAMN02745225_01298 (A0A1M4VFA8)
  2 pyruvate + H(+) = (2S)-2-acetolactate + CO2 [RHEA:25249]
Step 2 of 4: ketol-acid reductoisomerase (NADP(+)) (EC 1.1.1.86); ketol-acid reductoisomerase [NAD(P)(+)] (EC 1.1.1.383). Genes: ilvC (SAMN02745225_01299, A0A1M4VFQ9)
  (2R)-2,3-dihydroxy-3-methylbutanoate + NADP(+) = (2S)-2-acetolactate + NADPH + H(+) [RHEA:22068]
  (2R,3R)-2,3-dihydroxy-3-methylpentanoate + NADP(+) = (S)-2-ethyl-2-hydroxy-3-oxobutanoate + NADPH + H(+) [RHEA:13493]
Step 3 of 4: dihydroxy-acid dehydratase (EC 4.2.1.9). Genes: ilvD (SAMN02745225_01296, A0A1M4VF14)
  (2R)-2,3-dihydroxy-3-methylbutanoate = 3-methyl-2-oxobutanoate + H2O [RHEA:24809]
  (2R,3R)-2,3-dihydroxy-3-methylpentanoate = (S)-3-methyl-2-oxopentanoate + H2O [RHEA:27694]
Step 4 of 4: branched-chain-amino-acid transaminase (EC 2.6.1.42). Genes: ilvE (SAMN02745225_00743, A0A1M4TWG2)
  L-leucine + 2-oxoglutarate = 4-methyl-2-oxopentanoate + L-glutamate [RHEA:18321]
  L-isoleucine + 2-oxoglutarate = (S)-3-methyl-2-oxopentanoate + L-glutamate [RHEA:24801]
  L-valine + 2-oxoglutarate = 3-methyl-2-oxobutanoate + L-glutamate [RHEA:24813]
